Pathway: Viral life cycle - HIV-1 - Candidatus Planktophila dulcis
KEGG pathway plak03250
Organism: Candidatus Planktophila dulcis (Prokaryotes > Bacteria > Actinomycetota > Planktophila)
Derived from the reference map by orthology, which does not show that the pathway is active here.
Class: Genetic Information Processing > Information processing in viruses

## Genes
- A1s21155_06850: peptidyl-prolyl cis-trans isomerase A (cyclophilin A) [K03767; EC 5.2.1.8]
